A KEGG organism pathway
Organism: Fluviicola taffensis (Prokaryotes > Bacteria > Bacteroidota > Fluviicola)
Projected from a reference pathway through KEGG orthologs, so not all of it need apply to this organism.

Reaction sequence 1:
Step 1: D-Glucose 1-phosphate => dTDP-glucose. dTTP + D-Glucose 1-phosphate <=> Diphosphate + dTDP-glucose (R02328, EC 2.7.7.24). Catalysed by glucose-1-phosphate thymidylyltransferase: Fluta_0901, Fluta_1634.
Step 2: dTDP-glucose => dTDP-4-oxo-6-deoxy-D-glucose. dTDP-glucose <=> dTDP-4-oxo-6-deoxy-D-glucose + H2O (R06513, EC 4.2.1.46). Catalysed by dTDP-glucose 4,6-dehydratase: Fluta_2060, Fluta_2070.
Step 3: dTDP-4-oxo-6-deoxy-D-glucose <=> dTDP-4-dehydro-beta-L-rhamnose (R06514, EC 5.1.3.13). Catalysed by dTDP-4-dehydrorhamnose 3,5-epimerase: Fluta_2052.
Step 4: dTDP-4-dehydro-beta-L-rhamnose => dTDP-L-rhamnose. dTDP-L-rhamnose + NADP+ <=> dTDP-4-dehydro-beta-L-rhamnose + NADPH + H+ (R02777, EC 1.1.1.133). Catalysed by dTDP-4-dehydrorhamnose reductase: Fluta_2146.

Further reactions:
  D-Glucose => D-Glucose 6-phosphate. ATP + D-Glucose <=> ADP + D-Glucose 6-phosphate (R00299, EC 2.7.1.2). Catalysed by glucokinase: Fluta_3979.

Compounds on the reference map, across all species:
D-Glucose; D-Glucose 6-phosphate; D-Glucose 1-phosphate; myo-Inositol; Streptomycin; dTDP-4-dehydro-beta-L-rhamnose; 2,4,6/3,5-Pentahydroxycyclohexanone; dTDP-glucose; Streptidine 6-phosphate; Streptomycin 6-phosphate; 1-Amino-1-deoxy-scyllo-inositol; Dihydrostreptomycin 6-phosphate; 1-Amino-1-deoxy-scyllo-inositol 4-phosphate; 1-Guanidino-1-deoxy-scyllo-inositol 4-phosphate; 1D-1-Guanidino-3-amino-1,3-dideoxy-scyllo-inositol; dTDP-L-rhamnose; dTDP-L-dihydrostreptose; 1D-myo-Inositol 3-phosphate; 1-Guanidino-1-deoxy-scyllo-inositol; 1D-1-Guanidino-1-deoxy-3-dehydro-scyllo-inositol; O-(1->4)-alpha-L-Dihydrostreptosyl-streptidine 6-phosphate; NDP-N-methyl-L-glucosamine; N1-Amidinostreptamine 6-phosphate; dTDP-4-oxo-6-deoxy-D-glucose

This pathway is Streptomycin biosynthesis - Fluviicola taffensis.
KEGG pathway fte00521
Class: Metabolism > Biosynthesis of other secondary metabolites

Streptomycin is an aminocyclitol-aminoglycoside antibiotic produced by Streptomyces griseus. Streptomycin consists of aminocyclitol (streptidine), 6-deoxyhexose (streptose), and N-methyl-L-glucosamine moieties, which are formed by independent biosynthetic pathways. All of the moieties are derived from D-glucose. The streptidine moiety is synthesized via myo-inositol, which is then oxidized at C-1 and transaminated to give scyllo-inosamine. After phosphorylation, the compound is transamidinated by arginine. The same procedure is repeated at the C-3 position. The streptose moiety is made from D-glucose via a dTDP-glucose pathway. The exact biosynthetic route for the N-methyl-L-glucosamine moiety is unknown, though the biosynthetic gene cluster have been proposed.

Modules complete in this genome:
  dTDP-L-Rha biosynthesis, Glc-1P => dTDP-L-Rha (M00793)

Related pathways:
  Polyketide sugar unit biosynthesis
